Various types of N-glycan biosynthesis - Coccidioides immitis
KEGG pathway cim00513
Organism: Coccidioides immitis (Eukaryotes > Fungi > Ascomycetes > Eurotiomycetes)
Projected from a reference pathway through KEGG orthologs, so not all of it need apply to this organism.
Class: Metabolism > Glycan biosynthesis and metabolism

[N-glycan biosynthesis, high-mannose type (module M00074, partly present)]
Step 1: (Glc)2 (GlcNAc)2 (Man)9 (Asn)1 => (Glc)1 (GlcNAc)2 (Man)9 (Asn)1. H2O + G00171 <=> D-Glucose + G00010 (R05980, EC 3.2.1.207). Catalysed by mannosyl-oligosaccharide alpha-1,3-glucosidase: CIMG_06563.
Step 2: (Glc)1 (GlcNAc)2 (Man)9 (Asn)1 => (GlcNAc)2 (Man)9 (Asn)1. H2O + G00010 <=> D-Glucose + G00011 (R05981, EC 3.2.1.207). Catalysed by mannosyl-oligosaccharide alpha-1,3-glucosidase: CIMG_06563.
Step 3: (GlcNAc)2 (Man)9 (Asn)1 => (GlcNAc)2 (Man)8 (Asn)1. H2O + G00011 <=> D-Mannose + G10694 (R06722, EC 3.2.1.209). Catalysed by endoplasmic reticulum Man9GlcNAc2 1,2-alpha-mannosidase: CIMG_07325.
Step 4: (GlcNAc)2 (Man)8 (Asn)1 => (GlcNAc)2 (Man)5 (Asn)1. G10694 + 3 H2O <=> G00012 + 3 D-Mannose (R12479, EC 3.2.1.113). Catalysed by mannosyl-oligosaccharide alpha-1,2-mannosidase: CIMG_01758, CIMG_09331, CIMG_03314, CIMG09460 (CIMG_12351).
Step 5: (GlcNAc)2 (Man)5 (Asn)1 => (GlcNAc)2 (Man)9 (Asn)1. GDP-D-mannose + G10694 <=> GDP + G01813 (R08599, EC 2.4.1.232). Catalysed by alpha 1,6-mannosyltransferase: CIMG_06774.

[Further reactions]
  (Glc)3 (GlcNAc)2 (Man)9 (PP-Dol)1 + Protein asparagine => Dolichyl diphosphate + (Glc)3 (GlcNAc)2 (Man)9 (Asn)1. Protein asparagine + G00008 <=> Dolichyl diphosphate + G00009 (R05976, EC 2.4.99.18). Catalysed by dolichyl-diphosphooligosaccharide---protein glycosyltransferase: CIMG_02206; dolichyl-diphosphooligosaccharide---protein glycosyltransferase subunit 1 (ribophorin I): CIMG_01016; dolichyl-diphosphooligosaccharide---protein glycosyltransferase subunit 2 (ribophorin II): CIMG_08293; dolichyl-diphosphooligosaccharide---protein glycosyltransferase subunit DAD1/OST2: CIMG_04620; dolichyl-diphosphooligosaccharide---protein glycosyltransferase subunit 3/6: CIMG_07243; dolichyl-diphosphooligosaccharide---protein glycosyltransferase subunit DDOST/WBP1: CIMG_06718.
  UDP-N-acetyl-D-glucosamine + N-Acetyl-D-glucosaminyldiphosphodolichol <=> UDP + N,N'-Chitobiosyldiphosphodolichol (R05970, EC 2.4.1.141). Catalysed by beta-1,4-N-acetylglucosaminyltransferase: CIMG_00551; beta-1,4-N-acetylglucosaminyltransferase: CIMG_04033.
  GDP-D-mannose + N,N'-Chitobiosyldiphosphodolichol <=> GDP + G00003 (R05972, EC 2.4.1.142). Catalysed by beta-1,4-mannosyltransferase: CIMG_02876.
  GDP-D-mannose + G00003 <=> GDP + G00004 (R05973, EC 2.4.1.132). Catalysed by alpha-1,3/alpha-1,6-mannosyltransferase: CIMG_09741.
  G00005 + GDP-D-mannose <=> G10526 + GDP (R06127, EC 2.4.1.131). Catalysed by alpha-1,2-mannosyltransferase: CIMG_04024.
  G10526 + GDP-D-mannose <=> G00006 + GDP (R06128, EC 2.4.1.131). Catalysed by alpha-1,2-mannosyltransferase: CIMG_04024.
  GDP-D-mannose + G00004 <=> GDP + G00005 (R06238, EC 2.4.1.257). Catalysed by alpha-1,3/alpha-1,6-mannosyltransferase: CIMG_09741.
  Dolichyl phosphate D-mannose + G00006 <=> Dolichyl phosphate + G10595 (R06258, EC 2.4.1.258). Catalysed by alpha-1,3-mannosyltransferase: CIMG_09210.
  Dolichyl phosphate D-mannose + G10596 <=> Dolichyl phosphate + G10597 (R06260, EC 2.4.1.260). Catalysed by alpha-1,6-mannosyltransferase: CIMG_00617.
  Dolichyl phosphate D-mannose + G10597 <=> Dolichyl phosphate + G00007 (R06261, EC 2.4.1.261). Catalysed by alpha-1,2-mannosyltransferase: CIMG03381 (CIMG_13706).

[Interactions and regulation (reference wiring, genes placed by orthology)]
  CIMG_07325 [MAN1B] is linked to CIMG09460 group (CIMG09460, CIMG_01758 [MAN1A_C], CIMG_09331 [MAN1A_C], CIMG_03314 [MAN1A_C]) (relation type not given).

[Other genes on the map]
  CIMG_00141: MNN9 protein [K05529; EC 2.4.1.232]
  CIMG_01446: alpha-1,6-mannosyltransferase subunit [K05531; EC 2.4.1.-]
  CIMG_01477: alpha-1,6-mannosyltransferase subunit [K05532; EC 2.4.1.-]
  CIMG_00309: aminonitrophenyl propanediol resistance protein [K05533; EC 2.4.1.-]
  CIMG_02688: alpha-1,2-mannosyltransferase [K05535; EC 2.4.1.-]
  CIMG_02422: alpha-1,2-mannosyltransferase [K05535; EC 2.4.1.-]
  CIMG_04443: alpha-1,2-mannosyltransferase [K05535; EC 2.4.1.-]
  CIMG_01104: chitobiase 2 [K12373; EC 3.2.1.52]
  CIMG_04978: chitobiase [K12373; EC 3.2.1.52]
  CIMG_11625: hypothetical protein [K12373; EC 3.2.1.52]

[Modules complete in this genome]
  N-glycosylation by oligosaccharyltransferase (M00072)
